Pathway: Valine, leucine and isoleucine degradation - Erwinia billingiae
KEGG pathway ebi00280
Organism: Erwinia billingiae (Prokaryotes > Bacteria > Enterobacteria > Erwinia)
Genes are placed on KEGG's reference pathway by orthology. The organism may not use every step.
Class: Metabolism > Amino acid metabolism

Reactions:
* L-Leucine <=> 4-Methyl-2-oxopentanoate. L-Leucine + 2-Oxoglutarate <=> 4-Methyl-2-oxopentanoate + L-Glutamate (R01090, EC 2.6.1.42). Catalysed by branched-chain amino acid aminotransferase: ilvE (EbC_01850).
* Enzyme N6-(dihydrolipoyl)lysine => Enzyme N6-(lipoyl)lysine. Enzyme N6-(dihydrolipoyl)lysine + NAD+ <=> Enzyme N6-(lipoyl)lysine + NADH + H+ (R07618, EC 1.8.1.4). Catalysed by dihydrolipoyl dehydrogenase: lpdA (EbC_07500).
* 2-Methylbut-2-enoyl-CoA => (2S,3S)-3-Hydroxy-2-methylbutanoyl-CoA. (2S,3S)-3-Hydroxy-2-methylbutanoyl-CoA <=> 2-Methylbut-2-enoyl-CoA + H2O (R04204, EC 4.2.1.17). Catalysed by 3-hydroxyacyl-CoA dehydrogenase / enoyl-CoA hydratase / 3-hydroxybutyryl-CoA epimerase: fadJ (EbC_31380); 3-hydroxyacyl-CoA dehydrogenase / enoyl-CoA hydratase / 3-hydroxybutyryl-CoA epimerase / enoyl-CoA isomerase: fadB (EbC_02440).
* (2S,3S)-3-Hydroxy-2-methylbutanoyl-CoA <=> 2-Methylacetoacetyl-CoA. (2S,3S)-3-Hydroxy-2-methylbutanoyl-CoA + NAD+ <=> 2-Methylacetoacetyl-CoA + NADH + H+ (R04203, EC 1.1.1.35). Catalysed by 3-hydroxyacyl-CoA dehydrogenase / enoyl-CoA hydratase / 3-hydroxybutyryl-CoA epimerase: fadJ; 3-hydroxyacyl-CoA dehydrogenase / enoyl-CoA hydratase / 3-hydroxybutyryl-CoA epimerase / enoyl-CoA isomerase: fadB.
* 2-Methylacetoacetyl-CoA => Propanoyl-CoA + Acetyl-CoA. Propanoyl-CoA + Acetyl-CoA <=> CoA + 2-Methylacetoacetyl-CoA (R00927, EC 2.3.1.16). Catalysed by acetyl-CoA acyltransferase: fadA (EbC_02430), fadI (EbC_31390).
* Acetyl-CoA <=> Acetoacetyl-CoA. 2 Acetyl-CoA <=> CoA + Acetoacetyl-CoA (R00238, EC 2.3.1.16). Catalysed by acetyl-CoA acyltransferase: fadA, fadI.
* 2-Methylprop-2-enoyl-CoA => (S)-3-Hydroxyisobutyryl-CoA. 2-Methylprop-2-enoyl-CoA + H2O <=> (S)-3-Hydroxyisobutyryl-CoA (R04224, EC 4.2.1.17). Catalysed by 3-hydroxyacyl-CoA dehydrogenase / enoyl-CoA hydratase / 3-hydroxybutyryl-CoA epimerase: fadJ; 3-hydroxyacyl-CoA dehydrogenase / enoyl-CoA hydratase / 3-hydroxybutyryl-CoA epimerase / enoyl-CoA isomerase: fadB.
* (S)-3-Hydroxyisobutyrate <=> (S)-Methylmalonate semialdehyde. (S)-3-Hydroxyisobutyrate + NAD+ <=> (S)-Methylmalonate semialdehyde + NADH + H+ (R05066, EC 1.1.1.31). Catalysed by 3-hydroxyisobutyrate dehydrogenase: EbC_20420.
* (S)-Methylmalonate semialdehyde => Methylmalonate. (S)-Methylmalonate semialdehyde + NAD+ + H2O <=> Methylmalonate + NADH + H+ (R03869, EC 1.2.1.3). Catalysed by aldehyde dehydrogenase (NAD+): EbC_28360.
* 3-Methylcrotonyl-CoA <=> 3-Hydroxyisovaleryl-CoA. 3-Hydroxyisovaleryl-CoA <=> 3-Methylcrotonyl-CoA + H2O (R04137, EC 4.2.1.17). Catalysed by 3-hydroxyacyl-CoA dehydrogenase / enoyl-CoA hydratase / 3-hydroxybutyryl-CoA epimerase: fadJ; 3-hydroxyacyl-CoA dehydrogenase / enoyl-CoA hydratase / 3-hydroxybutyryl-CoA epimerase / enoyl-CoA isomerase: fadB.
* L-Valine <=> 3-Methyl-2-oxobutanoic acid. L-Valine + 2-Oxoglutarate <=> 3-Methyl-2-oxobutanoic acid + L-Glutamate (R01214, EC 2.6.1.42). Catalysed by branched-chain amino acid aminotransferase: ilvE.
* 2-Methyl-3-oxopropanoate => Propanoyl-CoA. 2-Methyl-3-oxopropanoate + CoA + NAD+ <=> Propanoyl-CoA + CO2 + NADH + H+ (R00922, EC 1.2.1.27). Catalysed by malonate-semialdehyde dehydrogenase (acetylating) / methylmalonate-semialdehyde dehydrogenase: EbC_42690.
* L-Isoleucine <=> (S)-3-Methyl-2-oxopentanoic acid. L-Isoleucine + 2-Oxoglutarate <=> (S)-3-Methyl-2-oxopentanoic acid + L-Glutamate (R02199, EC 2.6.1.42). Catalysed by branched-chain amino acid aminotransferase: ilvE.
* L-3-Aminoisobutanoate <=> (S)-Methylmalonate semialdehyde. L-3-Aminoisobutanoate + 2-Oxoglutarate <=> (S)-Methylmalonate semialdehyde + L-Glutamate (R04188, EC 2.6.1.22). Catalysed by 4-aminobutyrate aminotransferase / (S)-3-amino-2-methylpropionate transaminase / 5-aminovalerate transaminase: gabT3 (EbC_28260).
